Carbohydrate-active enzymes of one genome, by CAZy family (locus or protein name [GenBank protein]).
Glycoside Hydrolases (GH) in 28 proteins; GlycosylTransferases (GT) in 22 proteins; Carbohydrate Esterases (CE) in 2 proteins; Carbohydrate-Binding Modules (CBM) in 6 proteins

GH1 (2): HZS98_05345 (AscB) [UMV04631.1]; HZS98_22920 (BglB) [UMV06822.1]
GH2 (2): HZS98_10965 (UidA) [UMV05356.1]; HZS98_03180 (EbgA) [UMV04361.1]
GH4 (1): HZS98_10355 (CelF) [UMV05275.1]
GH13 (2): HZS98_09370 (AmyA) [UMV05145.1]; HZS98_00695 (MalS) [UMV04026.1]
GH23 (3): HZS98_13075 (EmtA) [UMV05613.1]; HZS98_05975 (MltF) [UMV04714.1]; HZS98_04020 (MltC) [UMV06856.1]
GH23+CBM50+CBM50 (1): HZS98_18340 (MltD) [UMV06269.1]
GH24 (1): HZS98_11290 [UMV05402.1]
GH25 (1): HZS98_08550 [UMV05061.1]
GH31 (1): HZS98_22155 (YihQ) [UMV06732.1]
GH37 (1): HZS98_13055 (TreA) [UMV05609.1]
GH73 (2): HZS98_13990 (FlgJ) [UMV05722.1]; HZS98_00700 [UMV04027.1]
GH102 (1): HZS98_04835 (MltA) [UMV04566.1]
GH103 (1): HZS98_05420 (MltB) [UMV04644.1]
GH104 (1): HZS98_07180 [UMV04876.1]
GH186 (2): HZS98_14150 (MdoG) [UMV06946.1]; HZS98_11995 (OpgD) [UMV05486.1]
GHnc (3): HZS98_04625 [UMV04539.1]; HZS98_24270 [UMV07169.1]; HZS98_23915 [UMV07119.1]
GT2 (5): HZS98_08795 [UMV05087.1]; HZS98_00905 (BcsA) [UMV04051.1]; HZS98_14145 (MdoH) [UMV05745.1]; HZS98_07775 (ArnC) [UMV04956.1]; HZS98_14270 (PgaC) [UMV05759.1]
GT4 (3): HZS98_16765 [UMV06068.1]; HZS98_08870 [UMV05091.1]; HZS98_16750 [UMV06962.1]
GT5 (1): HZS98_01420 (GlgA) [UMV04118.1]
GT8 (2): HZS98_00400 (WaaO) [UMV03990.1]; HZS98_00390 [UMV03989.1]
GT9 (3): HZS98_00430 (RfaC) [UMV03993.1]; HZS98_00435 (RfaF) [UMV03994.1]; HZS98_00375 (RfaQ) [UMV03987.1]
GT20 (1): HZS98_09530 (OtsA) [UMV05165.1]
GT26 (1): HZS98_22560 (RffM) [UMV06781.1]
GT35 (1): HZS98_01475 (MalP) [UMV04125.1]
GT51 (2): HZS98_01585 (MrcA) [UMV04138.1]; HZS98_06170 (PbpC) [UMV04745.1]
GT73 (1): HZS98_00415 (WaaZ) [UMV03991.1]
GT83 (1): HZS98_07760 (ArnT) [UMV04955.1]
GT121 (1): HZS98_00425 (RfaL) [UMV03992.1]
CE4+GH153 (1): HZS98_14265 (PgaB) [UMV05758.1]
CEnc (1): HZS98_10360 (ChbG) [UMV05276.1]
CBM5 (1): HZS98_01875 [UMV04178.1]
CBM34+GH13 (1): HZS98_17520 (MalZ) [UMV06163.1]
CBM48+GH13 (1): HZS98_01410 (GlgX) [UMV04116.1]
CBM50 (2): HZS98_05595 (KbP) [UMV04669.1]; HZS98_04515 [UMV04527.1]

Together, these records describe Shigella flexneri STLIN_12.